Organism: Kaistia soli DSM 19436. Proteins placed by automatic annotation (unreviewed entries).

Member: enoyl-[acyl-carrier-protein] reductase (NADH) (EC 1.3.1.9). Genes: SAMN02745157_0843 (A0A1M4W0R9), SAMN02745157_2789 (A0A1M5DT92)
  a 2,3-saturated acyl-[ACP] + NAD(+) = a (2E)-enoyl-[ACP] + NADH + H(+) [RHEA:10240]
Member: beta-ketoacyl-[acyl-carrier-protein] synthase III (EC 2.3.1.180). Genes: fabH (SAMN02745157_4314, A0A1M5K8R7)
  malonyl-[ACP] + acetyl-CoA + H(+) = 3-oxobutanoyl-[ACP] + CO2 + CoA [RHEA:12080]
Member: 3-hydroxyacyl-[acyl-carrier-protein] dehydratase (EC 4.2.1.59); trans-2-decenoyl-[acyl-carrier-protein] isomerase (EC 5.3.3.14). Genes: fabA (SAMN02745157_2787, A0A1M5DSW7)
  a (3R)-hydroxyacyl-[ACP] = a (2E)-enoyl-[ACP] + H2O [RHEA:13097]
  (3R)-hydroxydecanoyl-[ACP] = (2E)-decenoyl-[ACP] + H2O [RHEA:41860]
  (2E)-decenoyl-[ACP] = (3Z)-decenoyl-[ACP] [RHEA:23568]
Member: 3-oxoacyl-[acyl-carrier-protein] reductase (EC 1.1.1.100). Genes: SAMN02745157_0430 (A0A1M4UFS4)
  a (3R)-hydroxyacyl-[ACP] + NADP(+) = a 3-oxoacyl-[ACP] + NADPH + H(+) [RHEA:17397]
Member: beta-ketoacyl-[acyl-carrier-protein] synthase I (EC 2.3.1.41); beta-ketoacyl-[acyl-carrier-protein] synthase II (EC 2.3.1.179). Genes: SAMN02745157_0428 (A0A1M4UFP6)
  a fatty acyl-[ACP] + malonyl-[ACP] + H(+) = a 3-oxoacyl-[ACP] + holo-[ACP] + CO2 [RHEA:22836]
  (9Z)-hexadecenoyl-[ACP] + malonyl-[ACP] + H(+) = 3-oxo-(11Z)-octadecenoyl-[ACP] + holo-[ACP] + CO2 [RHEA:55040]
Other members. Genes: acpP (SAMN02745157_0429, A0A1M4UFT4), SAMN02745157_3528 (A0A1M5GUP1)

Pathway: fatty acid biosynthesis (lipid metabolism) in Kaistia soli DSM 19436.
